4 hydroxyphenylacetate catabolism in Staphylococcus microti DSM 22147
Subsystem of EMBL GEMs Staphylococcus microti DSM 22147, a genome-scale metabolic model of Staphylococcus microti DSM 22147. It holds 5 reactions and 1 gene.
The model file names no subsystems; reactions are grouped by the subsystem or pathway that their identifiers have in BiGG, VMH, KEGG or MetaCyc, so a group may be only a fragment of its pathway.

1. 4 hydroxyphenylacetate 3 monooxygenase nadh, EC 1.14.14.9
   H+ + NADH + O2 + 4-Hydroxyphenylacetate -> H2O + NAD+ + 3-4-Dihydroxyphenylacetate  (cytosol)

2. 3 4 dihydroxyphenylacetate 2 3 dioxygenase, EC 1.13.11.15
   O2 + 3-4-Dihydroxyphenylacetate -> H+ + 2-Hydroxy-5-carboxymethylmuconate-Semialdehyde  (cytosol)

3. 4 carboxy 2 hydroxymuconate 6 semialdehyde dehydrogenase, EC 1.2.1.60
   H2O + NAD+ + 2-Hydroxy-5-carboxymethylmuconate-Semialdehyde -> 2 H+ + NADH + 5-Carboxymethyl-2-hydroxymuconate  (cytosol)

4. 5 carboxymethyl 2 hydroxymuconate delta isomerase, EC 5.3.3.10
   5-Carboxymethyl-2-hydroxymuconate -> 5-Carboxy-2-oxohept-3-enedioate  (cytosol)

5. 5 carboxy 2 oxohept 3 enedioate decarboxylation
   H+ + 5-Carboxy-2-oxohept-3-enedioate -> CO2 + 2-Hydroxyhepta-2-4-dienedioate  (cytosol)
   Genes: WP_044360501.1